Pathway: Monobactam biosynthesis - Rhizobium tropici
KEGG pathway rtr00261
Organism: Rhizobium tropici (Prokaryotes > Bacteria > Alphaproteobacteria > Rhizobium)
The steps and any description are KEGG's general ones. This genome's genes are matched to them by orthology.
Class: Metabolism > Biosynthesis of other secondary metabolites

Monobactams are beta-lactam antibiotics containing a monocyclic beta-lactam nucleus, which is structurally different from penicillin and cephalosporin core structures with another fused ring. This diagram shows biosynthesis of nocardicin A, a naturally occurring monobactam, via the pentapeptide formed by condensation of L-4-hydroxyphenylglycine (L-pHPG), L-arginine and L-serine. Other naturally occurring monobactams are also shown but the biosynthetic pathway is not yet fully characterized. Sulfazecin and other 3-aminomonobactamic acid derivatives are derived from serine or threonine, and tabtoxinine-beta-lactam is a phytotoxin. Aztreonam, a synthetic monobactam originally isolated as SQ 26,180 from Chromobacterium violaceum, is the first clinically used monobactam.

Reactions
  L-Aspartate => 4-Phospho-L-aspartate. ATP + L-Aspartate <=> ADP + 4-Phospho-L-aspartate (R00480, EC 2.7.2.4). Catalysed by aspartate kinase: RTCIAT899_CH16150.
  Sulfate => Adenylyl sulfate. ATP + Sulfate <=> Diphosphate + Adenylyl sulfate (R00529, EC 2.7.7.4). Catalysed by bifunctional enzyme CysN/CysC: nodQ2 (RTCIAT899_PB01355); sulfate adenylyltransferase subunit 1: RTCIAT899_CH04910; sulfate adenylyltransferase subunit 2: RTCIAT899_CH04915, nodP (RTCIAT899_PB01345).
  Pyruvate + L-Aspartate 4-semialdehyde => (2S,4S)-4-Hydroxy-2,3,4,5-tetrahydrodipicolinate. L-Aspartate 4-semialdehyde + Pyruvate <=> (2S,4S)-4-Hydroxy-2,3,4,5-tetrahydrodipicolinate + H2O (R10147, EC 4.3.3.7). Catalysed by 4-hydroxy-tetrahydrodipicolinate synthase: RTCIAT899_CH04620, RTCIAT899_CH05775, RTCIAT899_CH07610, RTCIAT899_PC00200, RTCIAT899_PC03575, RTCIAT899_PC03660, RTCIAT899_PC06350.
  (2S,4S)-4-Hydroxy-2,3,4,5-tetrahydrodipicolinate => 2,3,4,5-Tetrahydrodipicolinate. 2,3,4,5-Tetrahydrodipicolinate + NAD+ + H2O <=> (2S,4S)-4-Hydroxy-2,3,4,5-tetrahydrodipicolinate + NADH + H+ (R04198, EC 1.17.1.8). Catalysed by 4-hydroxy-tetrahydrodipicolinate reductase: dapB (RTCIAT899_CH01080).
  (2S,4S)-4-Hydroxy-2,3,4,5-tetrahydrodipicolinate => 2,3,4,5-Tetrahydrodipicolinate. 2,3,4,5-Tetrahydrodipicolinate + NADP+ + H2O <=> (2S,4S)-4-Hydroxy-2,3,4,5-tetrahydrodipicolinate + NADPH + H+ (R04199, EC 1.17.1.8). Catalysed by 4-hydroxy-tetrahydrodipicolinate reductase: dapB.

Other genes on the map
  asd (RTCIAT899_CH18605): aspartate-semialdehyde dehydrogenase [K00133; EC 1.2.1.11]

Compounds on the reference map, across all species
S-Adenosyl-L-methionine; Pyruvate; L-Aspartate; Sulfate; L-Arginine; L-Serine; L-Tyrosine; L-Threonine; Adenylyl sulfate; L-Aspartate 4-semialdehyde; Isonocardicin A; 3-(4-Hydroxyphenyl)pyruvate; Nocardicin E; Nocardicin A; 4-Phospho-L-aspartate; (S)-4-Hydroxymandelate; 4-Hydroxyphenylglyoxylate; 2,3,4,5-Tetrahydrodipicolinate; N-Acetyl-L-2-amino-6-oxopimelate; L-4-Hydroxyphenylglycine; SQ 26180; Nocardicin C; Isonocardicin C; Nocardicin G; (2S,4S)-4-Hydroxy-2,3,4,5-tetrahydrodipicolinate; C20911; C20912; C20913; C20914; C20915; C20916; Tabtoxin; Tabtoxinine-beta-lactam; Isotabtoxin; Tabtoxinine-delta-lactam; N1-Acetyl-tabtoxinine-beta-lactam; Sulfazecin; MM 42842; 3alpha-Hydroxy-3-aminoacylmonobactamic acid

Related pathways
  Alanine, aspartate and glutamate metabolism; Glycine, serine and threonine metabolism; Lysine biosynthesis; Phenylalanine, tyrosine and tryptophan biosynthesis
